Organism: Canis lupus familiaris

Receptors in cell-cell communication lists:
- LOC100688321: listed by ConnectomeDB2025; inferred from the human pair; PMID 10549288, 9311998, 9325248

Ligand: TNFSF10